Gbp1-ps1
Organism: Rattus norvegicus (translated from human by orthology)
Identifier: D3ZKU6

Regulation collected from pathway and interaction resources:
1. Signalling regulators without a cited paper, each activates Gbp1-ps1: Ifng [Wang]
2. Rel induces transcription of Gbp1-ps1 [ExTRI, NTNU.Curated; PMID 18715197]
3. Rela induces transcription of Gbp1-ps1 [ExTRI, NTNU.Curated; PMID 14741045]
4. Tp53 (Cellular tumor antigen p53) induces transcription of Gbp1-ps1 [ExTRI, NTNU.Curated; PMID 23727578]
5. Yy1 induces transcription of Gbp1-ps1 [ExTRI, NTNU.Curated, TRRUST, DoRothEA confidence D; PMID 22162832]
6. Binding partners, no direction known: Gbp1-ps1 [DIP, HINT, HPRD, IntAct, Lit-BM-17; PMID 16511497, 21151871, 22059445, 22607347, 38267655]; Gbp2 [HINT, IntAct; PMID 21151871, 33961781]; Gbp3 [HINT, IntAct; PMID 21151871, 33961781]; Gbp5 [HINT, IntAct; PMID 21151871, 33961781]